One subsystem of EMBL GEMs Glycomyces arizonensis DSM 44726, a genome-scale metabolic model of Glycomyces arizonensis DSM 44726: 3 reactions and 1 gene.
The model file names no subsystems; reactions are grouped by the subsystem or pathway that their identifiers have in BiGG, VMH, KEGG or MetaCyc, so a group may be only a fragment of its pathway.

reaction | equation | compartment | EC | gene rule | PMID
Mannase | H2O + Mannotetraose → D-Mannose + Mannotriose (beta-1,4) | cytosol | - | WP_026922358.1 | -
Mannase | H2O + Mannotriose (beta-1,4) → D-Mannose + Mannobiose (beta-1,4) | cytosol | - | WP_026922358.1 | -
Mannase | H2O + Mannobiose (beta-1,4) → 2 D-Mannose | cytosol | - | WP_026922358.1 | -

Subsystem: Mannan Metabolism